One subsystem of EMBL GEMs Polaromonas jejuensis NBRC 106434, a genome-scale metabolic model of Polaromonas jejuensis NBRC 106434: 5 reactions and 5 genes.
The model file names no subsystems; reactions are grouped by the subsystem or pathway that their identifiers have in BiGG, VMH, KEGG or MetaCyc, so a group may be only a fragment of its pathway.

1. 3-hydroxyacyl-CoA dehydratase (3-hydroxyisobutyryl-CoA) (mitochondria), EC 4.2.1.17
   H2O + 2-Methylprop-2-enoyl-CoA => (S)-3-Hydroxyisobutyryl-CoA  (cytosol)

2. 2 Methylprop 2 enoyl CoA  2 Methylbut 2 enoyl CoA, EC 4.2.1.17
   H2O + Trans-2-Methylbut-2-enoyl-CoA <=> (S)-3-Hydroxy-2-methylbutyryl-CoA  (cytosol)
   Genes: WP_068835541.1 or WP_068835659.1

3. 3 hydroxyacyl CoA dehydrogenase  2 Methylacetoacetyl CoA, EC 1.1.1.35
   Nicotinamide adenine dinucleotide + (S)-3-Hydroxy-2-methylbutyryl-CoA <=> H+ + Nicotinamide adenine dinucleotide - reduced + 2-Methyl-3-acetoacetyl-CoA  (cytosol)
   Genes: WP_068831311.1

4. 2-Methylacetyl-CoA thiolase, EC 2.3.1.9
   Coenzyme A + 2-Methyl-3-acetoacetyl-CoA => Acetyl-CoA + Propanoyl-CoA  (cytosol)
   Genes: WP_068832821.1 or WP_068834833.1

5. 2-oxoisovalerate dehydrogenase (acylating; 3-methyl-2-oxopentanoate), EC 1.2.1.25
   (S)-3-Methyl-2-oxopentanoate + Coenzyme A + Nicotinamide adenine dinucleotide => CO2 + Nicotinamide adenine dinucleotide - reduced + 2-Methylbutanoyl-CoA  (cytosol)

Genes: WP_068835541.1, WP_068835659.1, WP_068831311.1, WP_068832821.1, WP_068834833.1

Subsystem: Valine, leucine and isoleucine degradation